Organism: Microbispora cellulosiformans. Proteins placed by automatic annotation (unreviewed entries).

Sub-pathway: UDP-alpha-D-glucuronate from UDP-alpha-D-glucose
Step 1 of 1: UDP-glucose 6-dehydrogenase (EC 1.1.1.22). Genes: F5972_28095 (A0A5J5JXS2), F5972_02170 (A0A5J5KBJ4)
  UDP-alpha-D-glucose + 2 NAD(+) + H2O = UDP-alpha-D-glucuronate + 2 NADH + 3 H(+) [RHEA:23596]

Pathway: UDP-alpha-D-glucuronate biosynthesis (nucleotide-sugar biosynthesis) in Microbispora cellulosiformans.
